Protein modification (part 2 of 2)
Eucalyptus grandis, MapMan bin assignment (PLAZA 5.0)

Identifier: 18
Child terms with annotated genes: Protein modification > glycosylation (81); Protein modification > methylation (6); Protein modification > targeting peptide maturation (43); Protein modification > cysteine disulfide formation (15); Protein modification > protein folding (46); Protein modification > acetylation (11); Protein modification > lipidation (34); Protein modification > phosphorylation (1629); Protein modification > ADP-ribosylation (4); Protein modification > tyrosine sulfation (1); Protein modification > S-nitrosylation (5); Protein modification > S-glutathionylation (25); Protein modification > hydroxylation (11)

Protein modification > phosphorylation, continued:
LOC104418560, LOC104418561, LOC104418562, LOC104418564, LOC104418565, LOC104418586, LOC104418601, LOC104418604, LOC104418633, LOC104418670, LOC104418715, LOC104418766, LOC104418832, LOC104418838, LOC104418943, LOC104418966, LOC104418978, LOC104418988, LOC104419036, LOC104419049, LOC104419062, LOC104419094, LOC104419153, LOC104419175, LOC104419221,
LOC104419227, LOC104419253, LOC104419276, LOC104419426, LOC104419546, LOC104419567, LOC104419569, LOC104419577, LOC104419607, LOC104419621, LOC104419657, LOC104419674, LOC104419780, LOC104419781, LOC104419840, LOC104419928, LOC104419976, LOC104420001, LOC104420009, LOC104420053, LOC104420112, LOC104420164, LOC104420193, LOC104420266, LOC104420279,
LOC104420290, LOC104420332, LOC104420352, LOC104420354, LOC104420356, LOC104420357, LOC104420359, LOC104420438, LOC104420606, LOC104420613, LOC104420717, LOC104420720, LOC104420729, LOC104420736, LOC104420739, LOC104420740, LOC104420853, LOC104420865, LOC104420883, LOC104420970, LOC104421072, LOC104421085, LOC104421100, LOC104421163, LOC104421170,
LOC104421182, LOC104421192, LOC104421281, LOC104421282, LOC104421346, LOC104421359, LOC104421375, LOC104421382, LOC104421410, LOC104421418, LOC104421421, LOC104421423, LOC104421427, LOC104421459, LOC104421510, LOC104421633, LOC104421700, LOC104421748, LOC104421778, LOC104421779, LOC104421780, LOC104421788, LOC104421796, LOC104421803, LOC104421828,
LOC104421837, LOC104422011, LOC104422027, LOC104422033, LOC104422034, LOC104422055, LOC104422064, LOC104422097, LOC104422117, LOC104422119, LOC104422120, LOC104422136, LOC104422166, LOC104422185, LOC104422187, LOC104422205, LOC104422207, LOC104422222, LOC104422237, LOC104422273, LOC104422295, LOC104422309, LOC104422330, LOC104422333, LOC104422337,
LOC104422339, LOC104422414, LOC104422463, LOC104422540, LOC104422547, LOC104422555, LOC104422568, LOC104422571, LOC104422610, LOC104422624, LOC104422644, LOC104422757, LOC104422848, LOC104422851, LOC104422865, LOC104422870, LOC104422879, LOC104422937, LOC104422938, LOC104423008, LOC104423019, LOC104423031, LOC104423073, LOC104423081, LOC104423102,
LOC104423183, LOC104423228, LOC104423236, LOC104423433, LOC104423434, LOC104423437, LOC104423643, LOC104423663, LOC104423665, LOC104423674, LOC104423675, LOC104423803, LOC104423830, LOC104423832, LOC104423869, LOC104423871, LOC104424014, LOC104424015, LOC104424046, LOC104424123, LOC104424124, LOC104424162, LOC104424172, LOC104424173, LOC104424221,
LOC104424263, LOC104424317, LOC104424325, LOC104424351, LOC104424360, LOC104424362, LOC104424383, LOC104424464, LOC104424545, LOC104424555, LOC104424702, LOC104424753, LOC104424810, LOC104424826, LOC104424827, LOC104424874, LOC104424925, LOC104424978, LOC104425007, LOC104425009, LOC104425026, LOC104425048, LOC104425076, LOC104425106, LOC104425120,
LOC104425225, LOC104425238, LOC104425239, LOC104425268, LOC104425283, LOC104425294, LOC104425371, LOC104425377, LOC104425396, LOC104425446, LOC104425451, LOC104425503, LOC104425519, LOC104425540, LOC104425582, LOC104425672, LOC104425674, LOC104425702, LOC104425779, LOC104425813, LOC104425831, LOC104425845, LOC104425852, LOC104425861, LOC104425909,
LOC104425930, LOC104425950, LOC104425954, LOC104425969, LOC104426043, LOC104426109, LOC104426163, LOC104426168, LOC104426183, LOC104426192, LOC104426213, LOC104426215, LOC104426270, LOC104426329, LOC104426354, LOC104426379, LOC104426380, LOC104426405, LOC104426426, LOC104426427, LOC104426428, LOC104426436, LOC104426437, LOC104426438, LOC104426446,
LOC104426448, LOC104426471, LOC104426523, LOC104426532, LOC104426534, LOC104426591, LOC104426634, LOC104426640, LOC104426827, LOC104426840, LOC104426846, LOC104426847, LOC104426853, LOC104426942, LOC104427304, LOC104427305, LOC104427307, LOC104427311, LOC104427329, LOC104427358, LOC104427364, LOC104427367, LOC104427371, LOC104427372, LOC104427373,
LOC104427375, LOC104427378, LOC104427381, LOC104427511, LOC104427575, LOC104427581, LOC104427673, LOC104427683, LOC104427688, LOC104427692, LOC104427695, LOC104427735, LOC104427864, LOC104427871, LOC104427920, LOC104427995, LOC104428127, LOC104428139, LOC104428145, LOC104428205, LOC104428210, LOC104428222, LOC104428327, LOC104428329, LOC104428330,
LOC104428331, LOC104428449, LOC104428607, LOC104428610, LOC104428613, LOC104428894, LOC104428973, LOC104429034, LOC104429035, LOC104429055, LOC104429082, LOC104429110, LOC104429191, LOC104429269, LOC104429301, LOC104429346, LOC104429374, LOC104429559, LOC104429561, LOC104429674, LOC104429679, LOC104429694, LOC104429746, LOC104429942, LOC104429949,
LOC104429978, LOC104430169, LOC104430329, LOC104430479, LOC104430495, LOC104430554, LOC104430593, LOC104430597, LOC104430636, LOC104430687, LOC104430701, LOC104430749, LOC104430812, LOC104431212, LOC104431221, LOC104431253, LOC104431257, LOC104431410, LOC104432277, LOC104432280, LOC104432307, LOC104432400, LOC104432485, LOC104432529, LOC104432530,
LOC104432544, LOC104432624, LOC104432643, LOC104432687, LOC104432690, LOC104432722, LOC104432730, LOC104432731, LOC104432739, LOC104432741, LOC104432773, LOC104432811, LOC104432866, LOC104432890, LOC104432910, LOC104432913, LOC104432933, LOC104432940, LOC104432941, LOC104432946, LOC104433006, LOC104433092, LOC104433138, LOC104433198, LOC104433263,
LOC104433288, LOC104433335, LOC104433366, LOC104433418, LOC104433430, LOC104433452, LOC104433459, LOC104433467, LOC104433480, LOC104433485, LOC104433495, LOC104433497, LOC104433519, LOC104433520, LOC104433531, LOC104433555, LOC104433580, LOC104433608, LOC104433636, LOC104433648, LOC104433709, LOC104433787, LOC104433796, LOC104433909, LOC104433912,
LOC104433946, LOC104433954, LOC104434067, LOC104434079, LOC104434116, LOC104434136, LOC104434151, LOC104434155, LOC104434165, LOC104434194, LOC104434217, LOC104434234, LOC104434236, LOC104434238, LOC104434257, LOC104434260, LOC104434262, LOC104434264, LOC104434267, LOC104434274, LOC104434279, LOC104434280, LOC104434436, LOC104434486, LOC104434494,
LOC104434541, LOC104434547, LOC104434558, LOC104434575, LOC104434669, LOC104434765, LOC104434766, LOC104434769, LOC104434770, LOC104434771, LOC104434797, LOC104434799, LOC104434803, LOC104434812, LOC104434870, LOC104434997, LOC104435030, LOC104435150, LOC104435165, LOC104435173, LOC104435189, LOC104435245, LOC104435272, LOC104435296, LOC104435349,
LOC104435378, LOC104435382, LOC104435444, LOC104435445, LOC104435446, LOC104435469, LOC104435472, LOC104435484, LOC104435485, LOC104435566, LOC104435574, LOC104435589, LOC104435590, LOC104435650, LOC104435733, LOC104435757, LOC104435878, LOC104435879, LOC104435881, LOC104435952, LOC104435982, LOC104436018, LOC104436046, LOC104436093, LOC104436098,
LOC104436129, LOC104436151, LOC104436154, LOC104436158, LOC104436226, LOC104436227, LOC104436263, LOC104436286, LOC104436290, LOC104436295, LOC104436304, LOC104436354, LOC104436397, LOC104436409, LOC104436451, LOC104436503, LOC104436556, LOC104436557, LOC104436558, LOC104436559, LOC104436578, LOC104436634, LOC104436650, LOC104436653, LOC104436715,
LOC104436743, LOC104436745, LOC104436756, LOC104436794, LOC104436822, LOC104436939, LOC104436983, LOC104436993, LOC104437013, LOC104437028, LOC104437030, LOC104437041, LOC104437042, LOC104437043, LOC104437044, LOC104437079, LOC104437105, LOC104437136, LOC104437176, LOC104437228, LOC104437300, LOC104437318, LOC104437411, LOC104437447, LOC104437553,
LOC104437562, LOC104437631, LOC104437668, LOC104437669, LOC104437784, LOC104437806, LOC104437808, LOC104437864, LOC104437865, LOC104437896, LOC104437925, LOC104437975, LOC104437994, LOC104438067, LOC104438068, LOC104438077, LOC104438209, LOC104438212, LOC104438220, LOC104438253, LOC104438277, LOC104438327, LOC104438365, LOC104438374, LOC104438394,
LOC104438475, LOC104438484, LOC104438507, LOC104438545, LOC104438599, LOC104438657, LOC104438755, LOC104438884, LOC104438943, LOC104438944, LOC104438962, LOC104438978, LOC104439042, LOC104439051, LOC104439223, LOC104439264, LOC104439268, LOC104439289, LOC104439296, LOC104439390, LOC104439392, LOC104439420, LOC104439554, LOC104439562, LOC104439601,
LOC104439602, LOC104439615, LOC104439632, LOC104439679, LOC104439894, LOC104439917, LOC104439918, LOC104439940, LOC104439950, LOC104439951, LOC104439953, LOC104440005, LOC104440013, LOC104440029, LOC104440044, LOC104440100, LOC104440117, LOC104440137, LOC104440186, LOC104440324, LOC104440339, LOC104440594, LOC104440622, LOC104440682, LOC104440808,
LOC104440824, LOC104440856, LOC104440859, LOC104440860, LOC104440866, LOC104440880, LOC104440893, LOC104441102, LOC104441118, LOC104441119, LOC104441134, LOC104441135, LOC104441138, LOC104441143, LOC104441171, LOC104441308, LOC104441337, LOC104441377, LOC104441432, LOC104441447, LOC104441547, LOC104441618, LOC104441647, LOC104441681, LOC104441685,
LOC104441746, LOC104441765, LOC104441804, LOC104441814, LOC104441839, LOC104441968, LOC104441973, LOC104441985, LOC104442006, LOC104442069, LOC104442109, LOC104442127, LOC104442157, LOC104442191, LOC104442244, LOC104442311, LOC104442337, LOC104442352, LOC104442471, LOC104442507, LOC104442520, LOC104442522, LOC104442589, LOC104442603, LOC104442696,
LOC104442699, LOC104442703, LOC104442727, LOC104442736, LOC104442737, LOC104442763, LOC104442771, LOC104442994, LOC104443032, LOC104443039, LOC104443040, LOC104443042, LOC104443047, LOC104443329, LOC104443334, LOC104443414, LOC104443426, LOC104443433, LOC104443434, LOC104443436, LOC104443450, LOC104443517, LOC104443563, LOC104443600, LOC104443613,
LOC104443697, LOC104443726, LOC104443804, LOC104443843, LOC104443940, LOC104443964, LOC104443981, LOC104444071, LOC104444170, LOC104444171, LOC104444172, LOC104444199, LOC104444238, LOC104444367, LOC104444399, LOC104444482, LOC104444515, LOC104444803, LOC104444864, LOC104444895, LOC104445015, LOC104445018, LOC104445058, LOC104445059, LOC104445060,
LOC104445062, LOC104445073, LOC104445148, LOC104445156, LOC104445235, LOC104445253, LOC104445305, LOC104445315, LOC104445356, LOC104445409, LOC104445423, LOC104445429, LOC104445468, LOC104445487, LOC104445488, LOC104445489, LOC104445493, LOC104445498, LOC104445511, LOC104445534, LOC104445542, LOC104445573, LOC104445659, LOC104445665, LOC104445667,
LOC104445710, LOC104445750, LOC104445751, LOC104445756, LOC104445757, LOC104445834, LOC104445871, LOC104445883, LOC104445896, LOC104445898, LOC104445899, LOC104445902, LOC104445903, LOC104445937, LOC104445973, LOC104445985, LOC104445993, LOC104445999, LOC104446004, LOC104446005, LOC104446006, LOC104446077, LOC104446143, LOC104446147, LOC104446156,
LOC104446262, LOC104446359, LOC104446669, LOC104446727, LOC104446729, LOC104446932, LOC104447007, LOC104447056, LOC104447063, LOC104447076, LOC104447077, LOC104447256, LOC104447335, LOC104447342, LOC104447401, LOC104447403, LOC104447404, LOC104447405, LOC104447406, LOC104447409, LOC104447412, LOC104447414, LOC104447420, LOC104447427, LOC104447435,
LOC104447436, LOC104447457, LOC104447463, LOC104447464, LOC104447465, LOC104447468, LOC104447471, LOC104447475, LOC104447479, LOC104447482, LOC104447540, LOC104447548, LOC104447562, LOC104447598, LOC104447622, LOC104447636, LOC104447645, LOC104447651, LOC104447662, LOC104447669, LOC104447738, LOC104447817, LOC104447821, LOC104447852, LOC104447853,
LOC104447867, LOC104447880, LOC104447951, LOC104447952, LOC104447958, LOC104448006, LOC104448033, LOC104448049, LOC104448059, LOC104448267, LOC104448372, LOC104448374, LOC104448376, LOC104448386, LOC104448441, LOC104448471, LOC104448473, LOC104448523, LOC104448559, LOC104448576, LOC104448577, LOC104448580, LOC104448601, LOC104448613, LOC104448615,
LOC104448681, LOC104448697, LOC104448699, LOC104448721, LOC104448786, LOC104448874, LOC104448875, LOC104448887, LOC104448911, LOC104448935, LOC104448936, LOC104448944, LOC104448958, LOC104448973, LOC104449000, LOC104449019, LOC104449038, LOC104449039, LOC104449057, LOC104449060, LOC104449063, LOC104449099, LOC104449121, LOC104449132, LOC104449212,
LOC104449213, LOC104449255, LOC104449337, LOC104449352, LOC104449393, LOC104449436, LOC104449518, LOC104449519, LOC104449577, LOC104449609, LOC104449617, LOC104449702, LOC104449727, LOC104449802, LOC104449811, LOC104449814, LOC104449832, LOC104449912, LOC104449913, LOC104449936, LOC104449952, LOC104449956, LOC104449975, LOC104449993, LOC104450004,
LOC104450031, LOC104450032, LOC104450116, LOC104450154, LOC104450179, LOC104450198, LOC104450227, LOC104450269, LOC104450285, LOC104450308, LOC104450309, LOC104450323, LOC104450367, LOC104450377, LOC104450465, LOC104450473, LOC104450484, LOC104450559, LOC104450560, LOC104450614, LOC104450649, LOC104450659, LOC104450670, LOC104450674, LOC104450727,
LOC104450728, LOC104450735, LOC104450751, LOC104450779, LOC104450792, LOC104450793, LOC104450799, LOC104450800, LOC104450815, LOC104450828, LOC104450832, LOC104450873, LOC104450893, LOC104450917, LOC104450984, LOC104451008, LOC104451009, LOC104451011, LOC104451012, LOC104451051, LOC104451132, LOC104451134, LOC104451186, LOC104451189, LOC104451385,
LOC104451390, LOC104451397, LOC104451484, LOC104451485, LOC104451490, LOC104451495, LOC104451553, LOC104451555, LOC104451556, LOC104451591, LOC104451592, LOC104451674, LOC104451710, LOC104451717, LOC104451744, LOC104451749, LOC104451759, LOC104451798, LOC104451801, LOC104451805, LOC104451806, LOC104451828, LOC104451834, LOC104451837, LOC104451845,
LOC104451854, LOC104451892, LOC104451896, LOC104451900, LOC104451921, LOC104451933, LOC104451941, LOC104451956, LOC104451963, LOC104452027, LOC104452031, LOC104452032, LOC104452034, LOC104452037, LOC104452041, LOC104452093, LOC104452131, LOC104452150, LOC104452155, LOC104452161, LOC104452174, LOC104452248, LOC104452259, LOC104452265, LOC104452300,
LOC104452338, LOC104452342, LOC104452347, LOC104452385, LOC104452386, LOC104452390, LOC104452433, LOC104452436, LOC104452437, LOC104452438, LOC104452513, LOC104452518, LOC104452523, LOC104452525, LOC104452533, LOC104452535, LOC104452552, LOC104452592, LOC104452611, LOC104452638, LOC104452685, LOC104452740, LOC104452743, LOC104452744, LOC104452818,
LOC104452859, LOC104452893, LOC104452895, LOC104452938, LOC104453019, LOC104453034, LOC104453182, LOC104453189, LOC104453202, LOC104453226, LOC104453294, LOC104453435, LOC104453442, LOC104453450, LOC104453460, LOC104453475, LOC104453490, LOC104453495, LOC104453520, LOC104453549, LOC104453626, LOC104453646, LOC104453754, LOC104453817, LOC104453884,
LOC104453972, LOC104453973, LOC104453983, LOC104454049, LOC104454074, LOC104454170, LOC104454207, LOC104454233, LOC104454298, LOC104454310, LOC104454317, LOC104454324, LOC104454332, LOC104454395, LOC104454396, LOC104454397, LOC104454466, LOC104454475, LOC104454708, LOC104454826, LOC104454906, LOC104454932, LOC104455043, LOC104455044, LOC104455073,
LOC104455149, LOC104455152, LOC104455166, LOC104455170, LOC104455173, LOC104455175, LOC104455179, LOC104455201, LOC104455205, LOC104455256, LOC104455331, LOC104455342, LOC104455353, LOC104455423, LOC104455463, LOC104455521, LOC104455531, LOC104455552, LOC104455670, LOC104455671, LOC104455693, LOC104455696, LOC104455878, LOC104455879, LOC104455899,
LOC104455900, LOC104455903, LOC104455905, LOC104455907, LOC104455910, LOC104455932, LOC104455995, LOC104456032, LOC104456064, LOC104456146, LOC104456154, LOC104456273, LOC104456300, LOC104456354, LOC104456355, LOC104456362, LOC104456395, LOC104456402, LOC104456556, LOC104456559, LOC104456584, LOC104456585, LOC104456586, LOC104456599, LOC104456642,
LOC104456653, LOC104456697, LOC104456808, LOC104456809, LOC104456893, LOC104456894, LOC104456922, LOC104456946, LOC104457009, LOC104457014, LOC104457069, LOC104457070, LOC104457079, LOC104457115, LOC104457218, LOC104457233, LOC104457376, LOC104457388, LOC104457401, LOC108953960, LOC108954038, LOC108956318, LOC108956776, LOC108956907, LOC108958117,
LOC108959593, LOC108960302, LOC108960635, LOC120290450

Protein modification > ADP-ribosylation (4):
- LOC104421296 (protein ADP-ribosyltransferase PARP3)
- LOC104426598 (poly [ADP-ribose] polymerase 1)
- LOC104454843 (poly(ADP-ribose) glycohydrolase 1)
- LOC104456747 (poly [ADP-ribose] polymerase 2)

Protein modification > tyrosine sulfation (1):
- LOC104432883 (protein-tyrosine sulfotransferase)

Protein modification > S-nitrosylation (5):
LOC104419688, LOC104422730, LOC104425209, LOC104448792, LOC104448981

Protein modification > S-glutathionylation (25):
- LOC104456822 (monothiol glutaredoxin-S1)
- LOC104426726 (glutaredoxin-C13)
- LOC104437853 (glutaredoxin-C10)
- LOC104419237 (glutaredoxin)
- LOC104414717 (glutaredoxin-C1)
- Eucgr.H00830
- LOC104456825 (glutaredoxin-C13)
- LOC104422735 (glutaredoxin-C3)
- LOC104437366 (glutaredoxin-C4)
- LOC104425806 (monothiol glutaredoxin-S2)
- LOC104424954 (glutaredoxin-C9)
- LOC104415653 (glutaredoxin-C5)
- Eucgr.H01201
- LOC104426727 (glutaredoxin-C11)
- LOC104436315 (glutaredoxin-C10)
- LOC104415092 (monothiol glutaredoxin-S2)
- LOC104425814 (monothiol glutaredoxin-S2)
- LOC104415093 (monothiol glutaredoxin-S4)
- LOC104425796 (monothiol glutaredoxin-S10)
- LOC104419239 (glutaredoxin)
- LOC104456821 (monothiol glutaredoxin-S1)
- LOC104417986 (glutaredoxin)
- LOC104441035 (glutaredoxin-C9)
- LOC104417996 (glutaredoxin)
- LOC104440982 (glutaredoxin-C9)

Protein modification > hydroxylation (11):
- Eucgr.L02455
- LOC104414947 (probable prolyl 4-hydroxylase 4)
- LOC104418460 (probable prolyl 4-hydroxylase 9)
- LOC104419617 (uncharacterized LOC104419617)
- LOC104422569 (probable prolyl 4-hydroxylase 7)
- LOC104422804 (probable prolyl 4-hydroxylase 10)
- LOC104444148 (probable prolyl 4-hydroxylase 9)
- LOC104444815 (prolyl 4-hydroxylase 1)
- LOC104448619 (probable prolyl 4-hydroxylase 12)
- LOC104448878 (probable prolyl 4-hydroxylase 3)
- LOC104450441 (probable prolyl 4-hydroxylase 3)
